# Valine, leucine and isoleucine degradation - Robbsia andropogonis
KEGG pathway rand00280
Organism: Robbsia andropogonis (Prokaryotes > Bacteria > Betaproteobacteria > Robbsia)
Derived from the reference map by orthology, which does not show that the pathway is active here.
Only part of this genome's gene assignments is listed here.
Class: Metabolism > Amino acid metabolism

Reactions
  L-Leucine <=> 4-Methyl-2-oxopentanoate. L-Leucine + 2-Oxoglutarate <=> 4-Methyl-2-oxopentanoate + L-Glutamate (R01090, EC 2.6.1.42). Catalysed by branched-chain amino acid aminotransferase: ACQUFY_18150.
  2-Methylacetoacetyl-CoA => Propanoyl-CoA + Acetyl-CoA. Propanoyl-CoA + Acetyl-CoA <=> CoA + 2-Methylacetoacetyl-CoA (R00927, EC 2.3.1.16). Catalysed by acetyl-CoA acyltransferase: ACQUFY_15065.
  Acetyl-CoA <=> Acetoacetyl-CoA. 2 Acetyl-CoA <=> CoA + Acetoacetyl-CoA (R00238, EC 2.3.1.16, 2.3.1.9). Catalysed by acetyl-CoA C-acetyltransferase: ACQUFY_09955; acetyl-CoA acyltransferase: ACQUFY_15065.
  L-Valine <=> 3-Methyl-2-oxobutanoic acid. L-Valine + 2-Oxoglutarate <=> 3-Methyl-2-oxobutanoic acid + L-Glutamate (R01214, EC 2.6.1.42). Catalysed by branched-chain amino acid aminotransferase: ACQUFY_18150.
  2-Methyl-3-oxopropanoate => Propanoyl-CoA. 2-Methyl-3-oxopropanoate + CoA + NAD+ <=> Propanoyl-CoA + CO2 + NADH + H+ (R00922, EC 1.2.1.27). Catalysed by malonate-semialdehyde dehydrogenase (acetylating) / methylmalonate-semialdehyde dehydrogenase: ACQUFY_23640.
  L-Isoleucine <=> (S)-3-Methyl-2-oxopentanoic acid. L-Isoleucine + 2-Oxoglutarate <=> (S)-3-Methyl-2-oxopentanoic acid + L-Glutamate (R02199, EC 2.6.1.42). Catalysed by branched-chain amino acid aminotransferase: ACQUFY_18150.
